One subsystem of EMBL GEMs Cyclobacterium lianum CGMCC 1 6102, a genome-scale metabolic model of Cyclobacterium lianum CGMCC 1 6102: 3 reactions and 3 genes.
The model file names no subsystems; reactions are grouped by the subsystem or pathway that their identifiers have in BiGG, VMH, KEGG or MetaCyc, so a group may be only a fragment of its pathway.

1. Acetoin dehydrogenase, EC 1.1.1.303
   Nicotinamide adenine dinucleotide + R Acetoin -> H+ + Nicotinamide adenine dinucleotide - reduced + Diacetyl  (cytosol)
   Genes: WP_073093801.1

2. Acetoin dehydrogenase
   Nicotinamide adenine dinucleotide phosphate + R Acetoin -> H+ + Nicotinamide adenine dinucleotide phosphate - reduced + Diacetyl  (cytosol)
   Genes: WP_073093801.1

3. HCO3 equilibration reaction, EC 4.2.1.1
   CO2 + H2O <-> H+ + Bicarbonate  (cytosol)
   Genes: WP_073094658.1 or WP_073097041.1 (can also be spontaneous)

Genes: WP_073093801.1, WP_073094658.1, WP_073097041.1

Subsystem: Butanoate metabolism